Phosphatidylcholine biosynthesis in Sporisorium reilianum SRZ2

Class: Phospholipid metabolism. Proteins placed by automatic annotation (unreviewed entries).

Member: phosphatidylethanolamine N-methyltransferase (EC 2.1.1.17). Genes: sr14055 (E7A1N9)
  a 1,2-diacyl-sn-glycero-3-phosphoethanolamine + S-adenosyl-L-methionine = a 1,2-diacyl-sn-glycero-3-phospho-N-methylethanolamine + S-adenosyl-L-homocysteine + H(+) [RHEA:11164]
Member: phosphatidyl-N-methylethanolamine N-methyltransferase (EC 2.1.1.71). Genes: sr16057 (E6ZQT1)
  a 1,2-diacyl-sn-glycero-3-phospho-N,N-dimethylethanolamine + S-adenosyl-L-methionine = a 1,2-diacyl-sn-glycero-3-phosphocholine + S-adenosyl-L-homocysteine + H(+) [RHEA:32739]
  a 1,2-diacyl-sn-glycero-3-phospho-N-methylethanolamine + S-adenosyl-L-methionine = a 1,2-diacyl-sn-glycero-3-phospho-N,N-dimethylethanolamine + S-adenosyl-L-homocysteine + H(+) [RHEA:32735]
Other members. Genes: sr15159 (E6ZNM5)
